# Coenzyme metabolism > NAD/NADP biosynthesis > Preiss-Handler salvage pathway

Organism: Calamus simplicifolius
Source: MapMan bin assignment (PLAZA 5.0)

Coenzyme metabolism > NAD/NADP biosynthesis > Preiss-Handler salvage pathway > nicotinamidase (NIC) (5):
CALSI_Maker00014056, CALSI_Maker00021274, CALSI_Maker00021276, CALSI_Maker00021277, CALSI_Maker00043596

Coenzyme metabolism > NAD/NADP biosynthesis > Preiss-Handler salvage pathway > nicotinate phosphoribosyltransferase (NAPRT) (3):
CALSI_Maker00013704, CALSI_Maker00047132, CALSI_Maker00047135

Identifier: 7.9.2
Parent bin: Coenzyme metabolism > NAD/NADP biosynthesis
Child terms with annotated genes: Coenzyme metabolism > NAD/NADP biosynthesis > Preiss-Handler salvage pathway > nicotinamidase (NIC) (5); Coenzyme metabolism > NAD/NADP biosynthesis > Preiss-Handler salvage pathway > nicotinate phosphoribosyltransferase (NAPRT) (3)
